Organism: Flavobacterium humi. Proteins placed by automatic annotation (unreviewed entries).

Sub-pathway: L-alanine and anthranilate from L-kynurenine
Step 1 of 1: kynureninase (EC 3.7.1.3). Genes: kynU (E4635_12395, A0A4Z0L8D2)
  3-hydroxy-L-kynurenine + H2O = 3-hydroxyanthranilate + L-alanine + H(+) [RHEA:25143]
  L-kynurenine + H2O = anthranilate + L-alanine + H(+) [RHEA:16813]

Pathway: L-kynurenine degradation (amino-acid degradation) in Flavobacterium humi.
